Glutathione metabolism - Emticicia sp. 21SJ11W-3
KEGG pathway emz00480
Organism: Emticicia sp. 21SJ11W-3 (Prokaryotes > Bacteria > Bacteroidota > Emticicia)
The steps and any description are KEGG's general ones. This genome's genes are matched to them by orthology.
Class: Metabolism > Metabolism of other amino acids

Reactions:
* L-Glutamate => gamma-L-Glutamyl-L-cysteine. ATP + L-Glutamate + L-Cysteine <=> ADP + Orthophosphate + gamma-L-Glutamyl-L-cysteine (R00894, EC 6.3.2.2). Catalysed by glutamate---cysteine ligase / carboxylate-amine ligase: MB380_10785.
* 5-Oxoproline => L-Glutamate. ATP + 5-Oxoproline + 2 H2O <=> ADP + Orthophosphate + L-Glutamate (R00251, EC 3.5.2.9). Catalysed by 5-oxoprolinase (ATP-hydrolysing) subunit A: MB380_12470.
* Glutathione => Glutathione disulfide. Hydrogen peroxide + 2 Glutathione <=> Glutathione disulfide + 2 H2O (R00274, EC 1.11.1.9). Catalysed by glutathione peroxidase: MB380_12325, MB380_14340.
* Glutathione => Cys-Gly + L-Glutamate. Glutathione + H2O <=> Cys-Gly + L-Glutamate (R00494, EC 3.4.19.13). Catalysed by gamma-glutamyltranspeptidase / glutathione hydrolase: ggt (MB380_13265), ggt (MB380_15705).
* Cys-Gly => Glycine + L-Cysteine. Cys-Gly + H2O <=> L-Cysteine + Glycine (R00899, EC 3.4.11.1, 3.4.11.2). Catalysed by leucyl aminopeptidase: MB380_01390; aminopeptidase N: MB380_09280.
* Glutathione + L-Amino acid => (5-L-Glutamyl)-L-amino acid + Cys-Gly. Glutathione + L-Amino acid <=> Cys-Gly + (5-L-Glutamyl)-L-amino acid (R01262, EC 2.3.2.2). Catalysed by gamma-glutamyltranspeptidase / glutathione hydrolase: ggt.
* R-S-Glutathione => R-S-Cysteinylglycine + L-Glutamate. R-S-Glutathione + H2O <=> R-S-Cysteinylglycine + L-Glutamate (R03916, EC 2.3.2.2). Catalysed by gamma-glutamyltranspeptidase / glutathione hydrolase: ggt.
* R-S-Cysteinylglycine => S-Substituted L-cysteine + Glycine. R-S-Cysteinylglycine + H2O <=> S-Substituted L-cysteine + Glycine (R04951, EC 3.4.11.1, 3.4.11.2). Catalysed by leucyl aminopeptidase: MB380_01390; aminopeptidase N: MB380_09280.
* NADP+ => NADPH. Isocitrate + NADP+ <=> 2-Oxoglutarate + CO2 + NADPH + H+ (R00267, EC 1.1.1.42). Catalysed by isocitrate dehydrogenase: MB380_20310, MB380_21520.
* NADP+ => NADPH. 6-Phospho-D-gluconate + NADP+ <=> D-Ribulose 5-phosphate + CO2 + NADPH + H+ (R01528, EC 1.1.1.44). Catalysed by 6-phosphogluconate dehydrogenase: gnd (MB380_20635).
